FoF1-type ATP synthase in Thermobifida fusca UPMC 901

Genome GCF_015034585.1 (Actinomycetota); 8 of 12 orthologous groups present.

- AtpA, FoF1-type ATP synthase, alpha subunit (COG0056; EC 7.1.2.2): IM867_RS00210 (WP_193587367.1, 547 aa)
  ATP + H2O + 4 H(+)(in) = ADP + phosphate + 5 H(+)(out)
- AtpD, FoF1-type ATP synthase, beta subunit (COG0055; EC 7.1.2.2): IM867_RS00200 (WP_011292830.1, 480 aa)
  ATP + H2O + 4 H(+)(in) = ADP + phosphate + 5 H(+)(out)
- AtpG, FoF1-type ATP synthase, gamma subunit (COG0224; EC 7.1.2.2): IM867_RS00205 (WP_011292831.1, 304 aa)
  ATP + H2O + 4 H(+)(in) = ADP + phosphate + 5 H(+)(out)
- AtpH, FoF1-type ATP synthase, delta subunit (COG0712; EC 7.1.2.2): IM867_RS00215 (WP_011292833.1, 269 aa)
  ATP + H2O + 4 H(+)(in) = ADP + phosphate + 5 H(+)(out)
- AtpC, FoF1-type ATP synthase, epsilon subunit (COG0355; EC 7.1.2.2): IM867_RS00195 (WP_016189120.1, 135 aa)
  ATP + H2O + 4 H(+)(in) = ADP + phosphate + 5 H(+)(out)
- AtpB, FoF1-type ATP synthase, membrane subunit a (COG0356; EC 7.1.2.2): IM867_RS00230 (WP_011292836.1, 285 aa)
  ATP + H2O + 4 H(+)(in) = ADP + phosphate + 5 H(+)(out)
- AtpF, FoF1-type ATP synthase, membrane subunit b or b' (COG0711; EC 7.1.2.2): IM867_RS00220 (WP_011292834.1, 179 aa)
  ATP + H2O + 4 H(+)(in) = ADP + phosphate + 5 H(+)(out)
- AtpE, FoF1-type ATP synthase, membrane subunit c/Archaeal/vacuolar-type H+-ATPase, subunit K (COG0636; EC 7.1.2.2): IM867_RS00225 (WP_011292835.1, 68 aa)
  ATP + H2O + 4 H(+)(in) = ADP + phosphate + 5 H(+)(out)
Not found in this genome: AtpI (COG3312), AtpZ (COG5336), Atp1 (COG5756), AtpR (COG5757)
